Organism: Anabarilius grahami. Proteins placed by automatic annotation (unreviewed entries).

Sub-pathway: AMP from 3',5'-cyclic AMP
Step 1 of 1: 3',5'-cyclic-AMP phosphodiesterase (EC 3.1.4.53). Genes: DPX16_7779 (A0A3N0XJL0), DPX16_19729 (A0A3N0XSG9), DPX16_18399 (A0A3N0YFY4), DPX16_5654 (A0A3N0YQK0), DPX16_5655 (A0A3N0YQW8), DPX16_12105 (A0A3N0YY06)
  3',5'-cyclic AMP + H2O = AMP + H(+) [RHEA:25277]

Not placed at a step:
Other members. Genes: DPX16_3856 (A0A3N0XSP5), DPX16_1367 (A0A3N0Y7J7)

Pathway: 3',5'-cyclic AMP degradation (purine metabolism) in Anabarilius grahami.
